Rhodococcus sp. PAMC28705
=========================

Carbohydrate-active enzymes of this genome, by CAZy family (locus or protein name [GenBank protein]).
Taxonomy ID: 2565561
Lineage: cellular organisms; Bacteria; Bacillati; Actinomycetota; Actinomycetes; Mycobacteriales; Nocardiaceae; Rhodococcus; unclassified Rhodococcus (in: high G+C Gram-positive bacteria)
Glycoside Hydrolases (GH) in 39 proteins; GlycosylTransferases (GT) in 45 proteins; Carbohydrate Esterases (CE) in 5 proteins; Carbohydrate-Binding Modules (CBM) in 5 proteins

GH1 (1): E5769_05115 [QCB52552.1]
GH2 (1): E5769_06680 [QCB49957.1]
GH3 (1): E5769_05825 [QCB49816.1]
GH13 (6): E5769_06850 (TreS) [QCB49985.1]; E5769_15665 (TreY) [QCB51442.1]; E5769_17260 [QCB51700.1]; E5769_20770 [QCB52264.1]; E5769_18210 [QCB51846.1]; E5769_03020 [QCB49358.1]
GH15 (3): E5769_02255 [QCB49238.1]; E5769_01450 (OtsB) [QCB49108.1]; E5769_16940 [QCB51653.1]
GH16 (2): E5769_06705 [QCB52590.1]; E5769_05950 [QCB49837.1]
GH23 (1): E5769_17945 [QCB51802.1]
GH43 (1): E5769_09205 [QCB52647.1]
GH57 (1): E5769_11410 [QCB52702.1]
GH63 (1): E5769_03530 [QCB49434.1]
GH65 (2): E5769_17420 [QCB51726.1]; E5769_05030 [QCB49683.1]
GH76 (1): E5769_01095 [QCB49050.1]
GH77 (1): E5769_17160 (MalQ) [QCB51688.1]
GH183 (4): E5769_03005 [QCB49355.1]; E5769_03665 [QCB49454.1]; E5769_19520 [QCB52055.1]; E5769_05875 [QCB49825.1]
GHnc (8): E5769_11150 [QCB50727.1]; E5769_07250 [QCB50054.1]; E5769_21110 [QCB52325.1]; E5769_12335 [QCB52735.1]; E5769_20495 [QCB52215.1]; E5769_07960 [QCB50173.1]; E5769_09175 [QCB50384.1]; E5769_20730 [QCB52256.1]
GT1 (2): E5769_03100 (fragment) [QCB49369.1]; E5769_12490 (fragment) [QCB52740.1]
GT2 (16): E5769_06690 [QCB49959.1]; E5769_12235 [QCB50891.1]; E5769_04640 [QCB49615.1]; E5769_07505 [QCB50096.1]; E5769_09665 (MftF) [QCB50472.1]; E5769_04655 [QCB49618.1]; E5769_06340 [QCB49900.1]; E5769_09435 [QCB50427.1]; E5769_06685 [QCB49958.1]; E5769_15880 [QCB52846.1]; E5769_10770 [QCB50663.1]; E5769_07265 [QCB50057.1]; E5769_04475 [QCB49587.1]; E5769_06700 [QCB52589.1]; E5769_05885 [QCB49827.1]; E5769_04635 [QCB49614.1]
GT4 (9): E5769_05785 [QCB49810.1]; E5769_09415 [QCB50425.1]; E5769_06385 [QCB49908.1]; E5769_11405 [QCB50764.1]; E5769_13060 [QCB51021.1]; E5769_21350 [QCB52981.1]; E5769_20545 (GlgA) [QCB52968.1]; E5769_00335 (MshA) [QCB52399.1]; E5769_15970 [QCB51490.1]
GT20 (1): E5769_06980 [QCB50008.1]
GT26 (1): E5769_06405 [QCB49912.1]
GT28 (1): E5769_15800 (MurG) [QCB52842.1]
GT35 (1): E5769_18205 [QCB51845.1]
GT39 (1): E5769_08995 [QCB50353.1]
GT51 (2): E5769_02230 [QCB52460.1]; E5769_03425 [QCB52505.1]
GT53 (2): E5769_04550 [QCB49599.1]; E5769_04545 [QCB49598.1]
GT81 (1): E5769_20570 [QCB52227.1]
GT85 (1): E5769_04560 [QCB49601.1]
GT87 (3): E5769_12990 [QCB51010.1]; E5769_20715 [QCB52253.1]; E5769_15930 (fragment) [QCB52848.1]
GT89 (1): E5769_04490 [QCB52540.1]
GT119 (2): E5769_15805 (FtsW) [QCB51464.1]; E5769_03885 [QCB49489.1]
GTnc (1): E5769_05450 [QCB49756.1]
CE1 (3): E5769_04505 [QCB49591.1]; E5769_04495 [QCB52541.1]; E5769_04500 [QCB49590.1]
CE14 (2): E5769_20690 (MshB) [QCB52248.1]; E5769_20940 (McA) [QCB52973.1]
CBM48+GH13 (5): E5769_15660 (GlgX) [QCB51441.1]; E5769_15670 (TreZ) [QCB52837.1]; E5769_18215 (GlgB) [QCB51847.1]; E5769_11365 (GlgX) [QCB50758.1]; E5769_09375 (GlgX) (fragment) [QCB50417.1]